A KEGG organism pathway
Organism: Strigops habroptila (Kakapo) (Eukaryotes > Animals > Birds > Psittaciformes)
Genes are placed on KEGG's reference pathway by orthology. The organism may not use every step.

Interactions and regulation (reference wiring, genes placed by orthology)
* Key: -> activation, -| inhibition, => induced expression, =| repressed expression, --- binding, -+- dissociation, ..> indirect effect, -/- lost interaction, ... state change.
* VWF group (VWF, THBS1, THBS3, THBS2, COMP, THBS4, LAMC1, LAMB1, LAMA1, LAMA2, FN1, COL1A2, COL1A1, COL2A1, COL4A2, COL4A1, COL4A4, COL4A3, COL4A6, COL4A5, COL6A3, COL6A1, COL6A2, COL9A1, COL9A3, COL9A2, LAMA5, LAMA3, LAMA4, LAMB2, LAMB3, LAMB4, LAMC2, LAMC3, CHAD, RELN, SPP1, VTN, TNXB, TNN, TNR, TNC, IBSP, 115614892 [LAMB2]) -> the complex of ITGB1 group (ITGB1, ITGB3, ITGB4, ITGB5, ITGB6, ITGB8) + ITGA2B group (ITGA2B, ITGA2, ITGA3, ITGA4, ITGA6, ITGAV, ITGA7, ITGA8, ITGA9, ITGA11, 115619479 [ITGA1])
* FLNB --- the complex of ITGB1 group + ITGA2B group
* ZYX --- ACTN4/ACTN1; ACTB/ACTG1/115612443 [ACTB_G1]
* ACTN4/ACTN1 --- the complex of ITGB1 group + ITGA2B group
* VASP --- the complex of ITGB1 group + ITGA2B group; ACTB/ACTG1/115612443 [ACTB_G1]
* EMP2 --- ITGB1 group
* ITGB1 group --- CAV1/CAV2/CAV3; PRKCA/PRKCB/PRKCG
* ITGB1 group -> SRC; PTK2
* CAV1/CAV2/CAV3 -> FYN/FGR
* FYN/FGR -> SHC1 group (SHC1, SHC2, SHC3, SHC4) (phosphorylation)
* SHC1 group -> GRB2
* GRB2 -> SOS2/SOS1
* SOS2/SOS1 -> HRAS
* HRAS -> PIK3CA group (PIK3CA, PIK3CB, PIK3CD, PIK3R2, PIK3R1, 115611400 [PIK3R1_2_3]); RAF1
* PIK3CA group is linked to ILK, PDPK1, AKT2/AKT1/AKT3 and VAV3/VAV2 via Phosphatidylinositol-3,4,5-trisphosphate
* PDPK1 phosphorylates AKT2/AKT1/AKT3
* AKT2/AKT1/AKT3 -| GSK3B (phosphorylation)
* GSK3B -| CTNNB1 (phosphorylation)
* CTNNB1 => CCND1/CCND2/CCND3
* ILK --- PXN
* ILK phosphorylates AKT2/AKT1/AKT3
* PXN --- the complex of ITGB1 group + ITGA2B group; VCL; PARVB/PARVG/PARVA
* PXN ..> ACTB/ACTG1/115612443 [ACTB_G1]
* PARVB/PARVG/PARVA --- the complex of ITGB1 group + ITGA2B group; ILK; ACTB/ACTG1/115612443 [ACTB_G1]
* VCL --- ACTN4/ACTN1; TLN2/TLN1; ACTB/ACTG1/115612443 [ACTB_G1]
* TLN2/TLN1 --- the complex of ITGB1 group + ITGA2B group
* VAV3/VAV2 -> RAC1/RAC2/RAC3
* RAC1/RAC2/RAC3 -> PAK1 group (PAK1, PAK2, PAK3, PAK4, PAK5, PAK6)
* RAC1/RAC2/RAC3 ..> MAPK8/MAPK10/MAPK9 (phosphorylation)
* RAC1/RAC2/RAC3 -> ACTB/ACTG1/115612443 [ACTB_G1] (indirect effect)
* PAK1 group phosphorylates RAF1 and MAP2K1
* PAK1 group -| MYLK3 group (MYLK3, MYLK4, MYLK, MYLK2, 115617760 [MYLK], 115619000 [MYLK]) (phosphorylation)
* MYLK3 group -> MYL2 group (MYL2, MYL9, MYL10, 115612260 [MYL12], 115612266 [MYL12], 115603061 [MYLPF]) (phosphorylation)
* MYL2 group -> ACTB/ACTG1/115612443 [ACTB_G1]
* RAF1 phosphorylates MAP2K1
* RAF1 -| BAD (phosphorylation)
* MAP2K1 phosphorylates MAPK1
* MAP2K1 -| BAD (phosphorylation)
* MAPK1 phosphorylates BCL2
* MAPK8/MAPK10/MAPK9 phosphorylates JUN
* JUN => CCND1/CCND2/CCND3
* PRKCA/PRKCB/PRKCG -> PTK2 (phosphorylation)
* PTK2 -> PIK3CA group; GRB2
* PTK2 phosphorylates SRC, RASGRF1 and BCAR1/115619013 [BCAR1]
* PTK2 -> SHC1 group; PXN (phosphorylation)
* PTK2 ..> 115613876 [CAPN2]
* RASGRF1 -> RHOA
* RHOA -> ROCK1/ROCK2; PIP5K1C/PIP5K1B/115602527 [PIP5K]
* ROCK1/ROCK2 phosphorylates MYL2 group
* ROCK1/ROCK2 -| PPP1CA group (PPP1CA, PPP1CB, PPP1CC, PPP1R12A, PPP1R12B) (phosphorylation)
* PPP1CA group -| MYL2 group (dephosphorylation)
* PIP5K1C/PIP5K1B/115602527 [PIP5K] is linked to VCL and ACTB/ACTG1/115612443 [ACTB_G1] via 1-Phosphatidyl-D-myo-inositol 4,5-bisphosphate
* SRC phosphorylates ARHGAP35/ARHGAP5
* ARHGAP35/ARHGAP5 -| RHOA
* 115613876 [CAPN2] -| TLN2/TLN1
* BCAR1/115619013 [BCAR1] -> CRK/CRKL
* CRK/CRKL -> DOCK1; RAPGEF1; PXN
* RAPGEF1 -> RAP1A/RAP1B
* RAP1A/RAP1B -> MAPK8/MAPK10/MAPK9; BRAF
* BRAF phosphorylates MAP2K1
* DOCK1 -> RAC1/RAC2/RAC3
* PTEN -| PTK2 (dephosphorylation)
* PTEN -| Phosphatidylinositol-3,4,5-trisphosphate (dephosphorylation)
* Phosphatidylinositol-3,4,5-trisphosphate -> ILK; PDPK1; AKT2/AKT1/AKT3
* CDC42 -> PAK1 group
* CDC42 -> ACTB/ACTG1/115612443 [ACTB_G1]; RAC1/RAC2/RAC3 (indirect effect)
* EGF group (EGF, PDGFA, PDGFB, VEGFA, PGF, VEGFD, VEGFC, PDGFD, PDGFC, IGF1, HGF) -> EGFR group (EGFR, PDGFRA, ERBB2, IGF1R, PDGFRB, FLT1, FLT4, KDR, MET, 115612592 [FLT1])
* EGFR group -> SHC1 group; PTK2; PIK3CA group
* EMP1 --- EGFR group

Genes
* 115602527: 1-phosphatidylinositol-4-phosphate 5-kinase [K00889; EC 2.7.1.68]
* PIP5K1C (115618330): 1-phosphatidylinositol-4-phosphate 5-kinase [K00889; EC 2.7.1.68]
* PIP5K1B (115619633): 1-phosphatidylinositol-4-phosphate 5-kinase [K00889; EC 2.7.1.68]
* MYLK3 (115601275): myosin light chain kinase 3 isoform X1 [K00907; EC 2.7.11.18]
* MYLK4 (115604769): myosin light chain kinase family member 4 [K00907; EC 2.7.11.18]
* MYLK (115608319): myosin light chain kinase, smooth muscle isoform X1 [K00907; EC 2.7.11.18]
* MYLK2 (115615392): myosin light chain kinase 2, skeletal/cardiac muscle [K00907; EC 2.7.11.18]
* 115617760: myosin light chain kinase, smooth muscle-like isoform X1 [K00907; EC 2.7.11.18]
* 115619000: LOW QUALITY PROTEIN: myosin light chain kinase 3-like [K00907; EC 2.7.11.18]
* PIK3CA (115611164): phosphatidylinositol 4,5-bisphosphate 3-kinase catalytic subunit alpha isoform isoform X1 [K00922; EC 2.7.1.153]
* PIK3CB (115611766): phosphatidylinositol 4,5-bisphosphate 3-kinase catalytic subunit beta isoform isoform X1 [K00922; EC 2.7.1.153]
* PIK3CD (115617305): phosphatidylinositol 4,5-bisphosphate 3-kinase catalytic subunit delta isoform [K00922; EC 2.7.1.153]
* PTEN (115608484): phosphatidylinositol-3,4,5-trisphosphate 3-phosphatase and dual-specificity protein phosphatase PTEN [K01110; EC 3.1.3.16, 3.1.3.48, 3.1.3.67]
* CTNNB1 (115619830): catenin beta-1 [K02105]
* BAD (115603521): bcl2-associated agonist of cell death [K02158]
* BCL2 (115615414): apoptosis regulator Bcl-2 [K02161]
* 115611400: phosphatidylinositol 3-kinase regulatory subunit gamma isoform X1 [K02649]
* PIK3R2 (115618216): phosphatidylinositol 3-kinase regulatory subunit beta [K02649]
* PIK3R1 (115619483): phosphatidylinositol 3-kinase regulatory subunit alpha isoform X1 [K02649]
* PRKCA (115616723): protein kinase C alpha type [K02677; EC 2.7.11.13]
* HRAS (115607639): GTPase HRas [K02833]
* GSK3B (115601531): glycogen synthase kinase-3 beta isoform X1 [K03083; EC 2.7.11.26]
* SOS2 (115606686): son of sevenless homolog 2 [K03099]
* SOS1 (115609915): son of sevenless homolog 1 isoform X1 [K03099]
* 115613876: calpain-2 [K03853; EC 3.4.22.53]
* VWF (115605615): von Willebrand factor [K03900]
* RASGRF1 (115612954): Ras-specific guanine nucleotide-releasing factor 1 [K04349]
* RAP1A (115602460): Ras-related protein Rap-1A [K04353]
* EGF (115610465): pro-epidermal growth factor isoform X1 [K04357]
* PDGFA (115606513): platelet-derived growth factor subunit A [K04359]
* EGFR (115604109): epidermal growth factor receptor [K04361; EC 2.7.10.1]
* PDGFRA (115611017): platelet-derived growth factor receptor alpha [K04363; EC 2.7.10.1]
* GRB2 (115616466): growth factor receptor-bound protein 2 [K04364]
* BRAF (115605855): serine/threonine-protein kinase B-raf isoform X1 [K04365; EC 2.7.11.1]
* RAF1 (115614046): RAF proto-oncogene serine/threonine-protein kinase isoform X1 [K04366; EC 2.7.11.1]
* MAP2K1 (115612648): dual specificity mitogen-activated protein kinase kinase 1 [K04368; EC 2.7.12.2]
* MAPK1 (115614282): mitogen-activated protein kinase 1 [K04371; EC 2.7.11.24]
* RAC1 (115607090): ras-related C3 botulinum toxin substrate 1 isoform X1 [K04392]
* CDC42 (115617517): cell division control protein 42 homolog isoform X1 [K04393]
* PAK1 (115604297): serine/threonine-protein kinase PAK 1 [K04409; EC 2.7.11.1]
* PAK2 (115611137): serine/threonine-protein kinase PAK 2 [K04410; EC 2.7.11.1]
* CRK (115601972): adapter molecule crk isoform X1 [K04438]
* CRKL (115614076): crk-like protein [K04438]
* MAPK8 (115608097): mitogen-activated protein kinase 8 isoform X1 [K04440; EC 2.7.11.24]
* MAPK10 (115610508): mitogen-activated protein kinase 10 isoform X1 [K04440; EC 2.7.11.24]
* MAPK9 (115615620): mitogen-activated protein kinase 9 isoform X1 [K04440; EC 2.7.11.24]
* JUN (115611576): transcription factor AP-1 [K04448]
* AKT2 (115603334): RAC-beta serine/threonine-protein kinase isoform X1 [K04456; EC 2.7.11.1]
* AKT1 (115606664): RAC-alpha serine/threonine-protein kinase [K04456; EC 2.7.11.1]
* AKT3 (115613872): RAC-gamma serine/threonine-protein kinase isoform X1 [K04456; EC 2.7.11.1]
* CCND1 (115607412): G1/S-specific cyclin-D1 [K04503]
* RHOA (115614455): transforming protein RhoA [K04513]
* ROCK1 (115618695): rho-associated protein kinase 1 isoform X1 [K04514; EC 2.7.11.39]
* THBS3 (115602540): thrombospondin-3 isoform X1 [K04659]
* THBS2 (115613877): thrombospondin-2 isoform X1 [K04659]
* COMP (115618290): cartilage oligomeric matrix protein isoform X1 [K04659]
* THBS4 (115619530): thrombospondin-4 [K04659]
* XIAP (115612638): E3 ubiquitin-protein ligase XIAP [K04725; EC 2.3.2.27]
* ERBB2 (115617626): receptor tyrosine-protein kinase erbB-2 isoform X1 [K05083; EC 2.7.10.1]
* IGF1R (115612454): insulin-like growth factor 1 receptor isoform X1 [K05087; EC 2.7.10.1]
* PDGFRB (115615917): platelet-derived growth factor receptor beta [K05089; EC 2.7.10.1]
* FLT1 (115604562): vascular endothelial growth factor receptor 1 isoform X1 [K05096; EC 2.7.10.1]
* 115612592: vascular endothelial growth factor receptor kdr-like isoform X1 [K05096; EC 2.7.10.1]
* FLT4 (115616173): vascular endothelial growth factor receptor 3 isoform X1 [K05097; EC 2.7.10.1]
* KDR (115610949): vascular endothelial growth factor receptor 2 isoform X1 [K05098; EC 2.7.10.1]
* MET (115604873): hepatocyte growth factor receptor isoform X1 [K05099; EC 2.7.10.1]
* VEGFA (115613422): vascular endothelial growth factor A [K05448]
* VEGFD (115604354): vascular endothelial growth factor C/D [K05449]
* VEGFC (115610767): vascular endothelial growth factor C/D [K05449]
* PDGFD (115604363): platelet derived growth factor C/D [K05450]
* PDGFC (115610402): platelet derived growth factor C/D [K05450]
* IGF1 (115605695): insulin-like growth factor 1 [K05459]
* HGF (115605685): hepatocyte growth factor [K05460]
* LAMC1 (115612233): laminin, gamma 1 [K05635]
* LAMB1 (115604838): laminin, beta 1 [K05636]
* LAMA1 (115604330): laminin subunit alpha-1 [K05637]
* LAMA2 (115609253): LOW QUALITY PROTEIN: laminin subunit alpha-2 [K05637]
* ACTB (115606888): actin, cytoplasmic 1 [K05692]
* 115612443: actin, cytoplasmic type 5 [K05692]
* ACTG1 (115616751): actin, cytoplasmic 2 [K05692]
* ACTN4 (115603328): alpha-actinin-4 isoform X1 [K05699]
* ACTN1 (115606838): alpha-actinin-1 isoform X1 [K05699]
* VCL (115609134): vinculin isoform X1 [K05700]
* FYN (115609359): tyrosine-protein kinase Fyn isoform X1 [K05703; EC 2.7.10.2]
* FGR (115615745): tyrosine-protein kinase Fgr isoform X1 [K05703; EC 2.7.10.2]
* SRC (115615139): proto-oncogene tyrosine-protein kinase Src isoform X1 [K05704; EC 2.7.10.2]
* FN1 (115608501): fibronectin isoform X1 [K05717]
* ITGB1 (115615651): integrin beta-1 [K05719]
* PTK2 (115614758): focal adhesion kinase 1 isoform X1 [K05725; EC 2.7.10.2]
* BCAR1 (115601091): breast cancer anti-estrogen resistance 1 [K05726]
* 115619013: breast cancer anti-estrogen resistance 1 [K05726]
* VAV3 (115612175): guanine nucleotide exchange factor VAV [K05730]
* VAV2 (115617141): guanine nucleotide exchange factor VAV [K05730]
* ARHGAP35 (115603244): glucocorticoid receptor DNA-binding factor 1 [K05732]
* PAK3 (115612689): serine/threonine-protein kinase PAK 3 [K05733; EC 2.7.11.1]
* PAK4 (115603348): serine/threonine-protein kinase PAK 4 isoform X1 [K05734; EC 2.7.11.1]
* PAK6 (115606951): serine/threonine-protein kinase PAK 6 isoform X1 [K05735; EC 2.7.11.1]
* PAK5 (115609694): serine/threonine-protein kinase PAK 5 [K05736; EC 2.7.11.1]
* PXN (115614765): paxillin [K05760]
* COL1A2 (115605860): collagen alpha-2(I) chain [K06236]
* COL1A1 (115617800): collagen alpha-1(I) chain [K06236]
* COL4A2 (115604602): collagen alpha-2(IV) chain [K06237]
* COL4A1 (115604603): collagen alpha-1(IV) chain isoform X1 [K06237]
* COL4A4 (115611755): collagen alpha-4(IV) chain [K06237]
* COL4A3 (115611756): collagen alpha-3(IV) chain [K06237]
* COL4A6 (115612742): collagen alpha-6(IV) chain [K06237]
* COL4A5 (115613256): collagen alpha-5(IV) chain isoform X1 [K06237]
* COL6A3 (115608569): collagen alpha-3(VI) chain isoform X1 [K06238]
* COL6A1 (115608887): collagen alpha-1(VI) chain [K06238]
* COL6A2 (115608903): collagen alpha-2(VI) chain [K06238]
* LAMA5 (115615043): laminin, alpha 3/5 [K06240]
* LAMA3 (115617873): laminin, alpha 3/5 [K06240]
* LAMA4 (115609734): laminin, alpha 4 [K06241]
* 115614892: laminin, beta 2 [K06243]
* LAMB2 (115614893): laminin, beta 2 [K06243]
* LAMB3 (115602310): laminin, beta 3 [K06244]
* LAMB4 (115605700): laminin, beta 4 [K06245]
* LAMC2 (115612210): laminin, gamma 2 [K06246]
* LAMC3 (115617009): laminin, gamma 3 [K06247]
* CHAD (115616637): chondroadherin [K06248]
* RELN (115605799): reelin [K06249; EC 3.4.21.-]
* SPP1 (115610340): osteopontin isoform X1 [K06250]
* VTN (115602140): vitronectin [K06251]
* TNXB (115603549): tenascin [K06252]
* TNN (115611102): tenascin [K06252]
* TNR (115611103): tenascin [K06252]
* TNC (115617076): tenascin [K06252]
* IBSP (115610339): integrin binding sialoprotein [K06253]
* PPP1CA (115607027): serine/threonine-protein phosphatase PP1-alpha catalytic subunit [K06269; EC 3.1.3.16]
* PPP1CB (115613414): serine/threonine-protein phosphatase PP1-beta catalytic subunit [K06269; EC 3.1.3.16]
* PPP1CC (115614242): serine/threonine-protein phosphatase PP1-gamma catalytic subunit isoform X1 [K06269; EC 3.1.3.16]
* PPP1R12A (115605709): protein phosphatase 1 regulatory subunit 12A isoform X1 [K06270]
* TLN2 (115612879): talin-2 isoform X1 [K06271]
* TLN1 (115619815): talin-1 [K06271]
* ILK (115602354): integrin-linked protein kinase [K06272; EC 2.7.11.1]
* ZYX (115601474): zyxin isoform X1 [K06273]
* VASP (115603339): LOW QUALITY PROTEIN: vasodilator-stimulated phosphoprotein [K06274]
* PARVB (115605177): beta-parvin isoform X1 [K06275]
* PARVG (115605662): gamma-parvin isoform X1 [K06275]
* PARVA (115607152): alpha-parvin isoform X1 [K06275]
* PDPK1 (115607169): 3-phosphoinositide-dependent protein kinase 1 isoform X1 [K06276; EC 2.7.11.1]
* RAPGEF1 (115616995): Rap guanine nucleotide exchange factor 1 [K06277]
* CAV1 (115604874): caveolin 1 [K06278]
* SHC1 (115602564): SHC-transforming protein 1 isoform X1 [K06279]
* ITGA2B (115617950): integrin alpha-IIb [K06476]
* 115619479: integrin alpha-1-like isoform X1 [K06480]
* ITGA2 (115619480): integrin alpha-2 isoform X1 [K06481]
* ITGA3 (115617630): integrin alpha-3 isoform X1 [K06482]
* ITGA4 (115608332): integrin alpha-4 [K06483]
* ITGA6 (115609033): integrin alpha-6 isoform X1 [K06485]
* ITGAV (115607829): integrin alpha-V [K06487]
* ITGB3 (115617744): integrin beta-3 isoform X1 [K06493]
* ITGB4 (115616545): integrin beta-4 isoform X1 [K06525]
* ITGA7 (115618639): integrin alpha-7 isoform X1 [K06583]
* ITGA8 (115612001): LOW QUALITY PROTEIN: integrin alpha-8 [K06584]
* ITGA9 (115613436): integrin alpha-9 isoform X1 [K06585]
* ITGA11 (115613024): integrin alpha-11 [K06587]
* ITGB5 (115608838): integrin beta-5 [K06588]
* ITGB6 (115608879): integrin beta-6 isoform X1 [K06589]
* ITGB8 (115606719): integrin beta-8 isoform X1 [K06591]
* RAP1B (115605366): ras-related protein Rap-1b [K07836]
* RAC2 (115605109): Ras-related C3 botulinum toxin substrate 2 [K07860]
* RAC3 (115616605): Ras-related C3 botulinum toxin substrate 3 [K07861]
* COL9A1 (115609769): collagen alpha-1(IX) chain isoform X1 [K08131]
* COL9A3 (115615047): collagen alpha-3(IX) chain [K08131]
* COL9A2 (115616117): collagen alpha-2(IX) chain [K08131]
* CCND2 (115605095): G1/S-specific cyclin-D2 [K10151]
* CCND3 (115602480): G1/S-specific cyclin-D3 isoform X1 [K10152]
* MYL2 (115614657): LOW QUALITY PROTEIN: myosin regulatory light chain 2, ventricular/cardiac muscle isoform [K10351]
* PPP1R12B (115602426): protein phosphatase 1 regulatory subunit 12B isoform X1 [K12329]
* MYL9 (115615234): myosin regulatory light polypeptide 9 [K12755]
* MYL10 (115602058): myosin regulatory light chain 10 isoform X1 [K12756]
* 115612260: myosin regulatory light chain 2, smooth muscle minor isoform isoform X1 [K12757]
* 115612266: myosin regulatory light chain 2, smooth muscle minor isoform [K12757]
* 115603061: myosin regulatory light chain 2, skeletal muscle isoform [K12758]
* CAV2 (115605663): caveolin 2 [K12958]
* CAV3 (115614556): caveolin 3 [K12959]
* DOCK1 (115608027): dedicator of cytokinesis protein 1 [K13708]
* ARHGAP5 (115606611): Rho GTPase-activating protein 5 [K13709]
* 115603869: inhibitor of apoptosis protein-like isoform X1 [K16060]
* THBS1 (115607044): thrombospondin-1 [K16857]
* PGF (115606010): placenta growth factor [K16859]
* PDGFB (115605603): platelet-derived growth factor subunit B [K17386]
* ROCK2 (115609284): rho-associated protein kinase 2 isoform X1 [K17388; EC 2.7.11.39]
* SHC2 (115618057): SHC-transforming protein 2 [K17447]
* SHC3 (115600820): SHC-transforming protein 3 isoform X1 [K17448]
* SHC4 (115613139): SHC-transforming protein 4 isoform X1 [K17449]
* PRKCB (115606584): protein kinase C beta type isoform X1 [K19662; EC 2.7.11.13]
* PRKCG (115602904): LOW QUALITY PROTEIN: protein kinase C gamma type [K19663; EC 2.7.11.13]
* COL2A1 (115618805): collagen type II alpha [K19719]
* EMP1 (115604731): epithelial membrane protein 1 [K26255]
* EMP2 (115607371): epithelial membrane protein 2 [K26256]
* FLNB (115614341): filamin-B [K27392]

This pathway is Focal adhesion - Strigops habroptila (Kakapo).
KEGG pathway shab04510
Class: Cellular Processes > Cellular community - eukaryotes
